Organism: Micromonospora pattaloongensis. Proteins placed by automatic annotation (unreviewed entries).

Sub-pathway: 2-oxobutanoate from pyruvate
Step 1 of 3: (R)-citramalate synthase (EC 2.3.3.21). Genes: SAMN05444365_102658 (A0A1H3KW11)
  pyruvate + acetyl-CoA + H2O = (3R)-citramalate + CoA + H(+) [RHEA:19045]

Sub-pathway: L-isoleucine from 2-oxobutanoate
Step 1 of 4: acetolactate synthase (EC 2.2.1.6). Genes: SAMN05444365_102668 (A0A1H3KWQ5), SAMN05444365_102669 (A0A1H3KX97)
  2 pyruvate + H(+) = (2S)-2-acetolactate + CO2 [RHEA:25249]
Step 2 of 4: ketol-acid reductoisomerase (NADP(+)) (EC 1.1.1.86); ketol-acid reductoisomerase [NAD(P)(+)] (EC 1.1.1.383). Genes: ilvC (SAMN05444365_102667, A0A1H3KWF1)
  (2R)-2,3-dihydroxy-3-methylbutanoate + NADP(+) = (2S)-2-acetolactate + NADPH + H(+) [RHEA:22068]
  (2R,3R)-2,3-dihydroxy-3-methylpentanoate + NADP(+) = (S)-2-ethyl-2-hydroxy-3-oxobutanoate + NADPH + H(+) [RHEA:13493]
Step 3 of 4: dihydroxy-acid dehydratase (EC 4.2.1.9). Genes: ilvD (SAMN05444365_102671, A0A1H3KX61)
  (2R,3R)-2,3-dihydroxy-3-methylpentanoate = (S)-3-methyl-2-oxopentanoate + H2O [RHEA:27694]
  (2R)-2,3-dihydroxy-3-methylbutanoate = 3-methyl-2-oxobutanoate + H2O [RHEA:24809]
Step 4 of 4: branched-chain-amino-acid transaminase (EC 2.6.1.42). Genes: SAMN05444365_102661 (A0A1H3KW37)
  L-leucine + 2-oxoglutarate = 4-methyl-2-oxopentanoate + L-glutamate [RHEA:18321]
  L-valine + 2-oxoglutarate = 3-methyl-2-oxobutanoate + L-glutamate [RHEA:24813]
  L-isoleucine + 2-oxoglutarate = (S)-3-methyl-2-oxopentanoate + L-glutamate [RHEA:24801]

Pathway: L-isoleucine biosynthesis (amino-acid biosynthesis) in Micromonospora pattaloongensis.
